Organism: Homo sapiens
Evidence: text mining, prediction, high-throughput screens or automatic expansion of pathway diagrams; not curated as such by hand

Text-mined or predicted regulation:
- NR1H3 (Oxysterols receptor LXR-alpha) induces transcription of [this gene product] [ExTRI; PMID 12518032, 12672813, 16806672, 23978712]
- THRA (Thyroid hormone receptor alpha) induces transcription of [this gene product] [ExTRI; PMID 16505486]
- THRB (Thyroid hormone receptor beta) induces transcription of [this gene product] [ExTRI; PMID 16505486]

Target: ANGPTL3
Identifier: Q9Y5C1
Protein name: Angiopoietin-related protein 3